Organism: Croceibacterium atlanticum. Proteins placed by automatic annotation (unreviewed entries).

Sub-pathway: glycine from L-serine
Step 1 of 1: glycine hydroxymethyltransferase (EC 2.1.2.1). Genes: glyA1 (WYH_00415, A0A0F7KPI5)
  (6R)-5,10-methylene-5,6,7,8-tetrahydrofolate + glycine + H2O = (6S)-5,6,7,8-tetrahydrofolate + L-serine [RHEA:15481]

Pathway: glycine biosynthesis (amino-acid biosynthesis) in Croceibacterium atlanticum.
